Organism: Homo sapiens
Evidence: text mining, prediction, high-throughput screens or automatic expansion of pathway diagrams; not curated as such by hand

Text-mined or predicted regulation:
1. Transcription factors without a cited paper, each regulates transcription of [this gene product]: BACH2, BCL11A, ETV4, GLYR1, MEF2A, MEF2B, MEF2C, RBPJ, TGIF2 [ReMap, DoRothEA confidence D]; CEBPA, CTCF, E2F1, E2F4, ETS1, FOXA1, FOXP1, MITF, STAT1, TAL1, TFAP2C, ZNF263 [PAZAR, DoRothEA confidence D]; CEBPB, MAFF, MAFK, TAF1 [ENCODE-proximal]; EBF1, HNF4G [ENCODE-proximal, ReMap, DoRothEA confidence D]; HNF4A [ENCODE-proximal, PAZAR, DoRothEA confidence D]; IRF4 [ARACNe-GTEx, ReMap, DoRothEA confidence C]

Target: TXNDC11
Identifier: Q6PKC3
Protein name: Thioredoxin domain-containing protein 11